A KEGG organism pathway
Organism: Fervidibacter sacchari (Prokaryotes > Bacteria > Bacteria incertae sedis > Fervidibacter)
The steps and any description are KEGG's general ones. This genome's genes are matched to them by orthology.

Genes
secY (Q2T83_08315): preprotein translocase subunit SecY [K03076]
secE (Q2T83_06210): preprotein translocase subunit SecE [K03073]
secD (Q2T83_05395): protein translocase subunit SecD [K03072]
secF (Q2T83_05390): protein translocase subunit SecF [K03074]
yajC (Q2T83_06820): preprotein translocase subunit YajC [K03210]
Q2T83_10305: SEC-C metal-binding domain-containing protein [K03070; EC 7.4.2.8]
ffh (Q2T83_02710): signal recognition particle protein [K03106; EC 3.6.5.4]
ftsY (Q2T83_02010): signal recognition particle-docking protein FtsY [K03110]
Q2T83_15725: ArsA family ATPase [K01551; EC 7.3.2.7, 7.3.-.-]
Q2T83_15055: twin-arginine translocase TatA/TatE family subunit [K03116]
Q2T83_16185: twin-arginine translocase TatA/TatE family subunit [K03116]
tatC (Q2T83_04930): twin-arginine translocase subunit TatC [K03118]
lepB (Q2T83_03040): signal peptidase I [K03100; EC 3.4.21.89]
lepB (Q2T83_11105): signal peptidase I [K03100; EC 3.4.21.89]
lspA (Q2T83_13075): signal peptidase II [K03101; EC 3.4.23.36]

The pathway described above: Protein export - Fervidibacter sacchari
KEGG pathway fsh03060
Class: Genetic Information Processing > Folding, sorting and degradation

The protein export is the active transport of proteins from the cytoplasm to the exterior of the cell, or to the periplasmic compartment in Gram-negative bacteria. The sec dependent pathway is the general protein export system that transports newly synthesized proteins into or across the cell membrane. The translocation channel is formed from a conserved trimeric membrane protein complex, called the Sec61/SecY complex. The twin-arginine translocation (Tat) pathway is another protein transport system that transports folded proteins in bacteria, archaea, and chloroplasts. Many Tat systems comprise three functionally different membrane proteins, TatA, TatB, and TatC, but TatA and TatE seem to have overlapping functions, with TatA having by far the more important role.
